Glycosylphosphatidylinositol (GPI)-anchor biosynthesis - Purpureocillium lilacinum
KEGG pathway plj00563
Organism: Purpureocillium lilacinum (Eukaryotes > Fungi > Ascomycetes > Sordariomycetes)
Projected from a reference pathway through KEGG orthologs, so not all of it need apply to this organism.
Class: Metabolism > Glycan biosynthesis and metabolism

## GPI-anchor biosynthesis, core oligosaccharide (module M00065, partly present)
1. 1-Phosphatidyl-D-myo-inositol => (GlcNAc)1 (Ino-P)1. UDP-N-acetyl-D-glucosamine + 1-Phosphatidyl-D-myo-inositol <=> UDP + G00143 (R05916, EC 2.4.1.198). Catalysed by phosphatidylinositol N-acetylglucosaminyltransferase subunit A: PLICBS_008263 (28889286); phosphatidylinositol N-acetylglucosaminyltransferase subunit H: PLICBS_009301 (90643424); phosphatidylinositol N-acetylglucosaminyltransferase subunit C: PLICBS_001626 (28882338); phosphatidylinositol N-acetylglucosaminyltransferase subunit Q: PLICBS_005531 (28884264); phosphatidylinositol N-acetylglucosaminyltransferase subunit P: PLICBS_004476 (28891225); dolichol phosphate-mannose biosynthesis regulatory protein: PLICBS_003069 (28887844).
2. (GlcNAc)1 (Ino-P)1 => (GlcN)1 (Ino-P)1. G00143 + H2O <=> G00144 + Acetate (R05917, EC 3.5.1.89). Catalysed by N-acetylglucosaminylphosphatidylinositol deacetylase: PLICBS_005780 (28884537), PLICBS_003973 (28891865).
3. (GlcN)1 (Ino-P)1 => (GlcN)1 (Ino(acyl)-P)1. G00144 + Palmitoyl-CoA <=> G00145 + CoA (R05918, EC 2.3.-.-). Catalysed by glucosaminylphosphatidylinositol acyltransferase: PLICBS_004388 (28891929).
4. (GlcN)1 (Ino(acyl)-P)1 => (GlcN)1 (Ino(acyl)-P)1 (Man)1. Dolichyl phosphate D-mannose + G00145 <=> Dolichyl phosphate + G00146 (R05919, EC 2.4.1.-). Catalysed by GPI mannosyltransferase 1 subunit M: PLICBS_004194 (28892140).
5. (GlcN)1 (Ino(acyl)-P)1 (Man)1 <=> (GlcN)1 (Ino(acyl)-P)1 (Man)2. G00146 + Dolichyl phosphate D-mannose <=> G13128 + Dolichyl phosphate (R12350, EC 2.4.1.-). Catalysed by GPI mannosyltransferase 2: PLICBS_007732 (28886246).
6. (GlcN)1 (Ino(acyl)-P)1 (Man)2 <=> (GlcN)1 (Ino(acyl)-P)1 (Man)2 (EtN)1 (P)1. G13128 + Phosphatidylethanolamine <=> G00148 + 1,2-Diacyl-sn-glycerol (R12351, EC 2.7.-.-). Catalysed by GPI ethanolamine phosphate transferase 1: PLICBS_001230 (28882768).
7. (GlcN)1 (Ino(acyl)-P)1 (Man)2 (EtN)1 (P)1 => (GlcN)1 (Ino(acyl)-P)1 (Man)3 (EtN)1 (P)1. Dolichyl phosphate D-mannose + G00148 <=> Dolichyl phosphate + G00149 (R05922, EC 2.4.1.-). Catalysed by GPI mannosyltransferase 3: PLICBS_000597 (28883427).
8. (GlcN)1 (Ino(acyl)-P)1 (Man)3 (EtN)1 (P)1 => (GlcN)1 (Ino(acyl)-P)1 (Man)3 (EtN)2 (P)2. Phosphatidylethanolamine + G00149 <=> 1,2-Diacyl-sn-glycerol + G13044 (R08107, EC 2.7.-.-). Catalysed by GPI ethanolamine phosphate transferase 2/3 subunit F: PLICBS_002036 (28886706); GPI ethanolamine phosphate transferase 3 subunit O: PLICBS_000550 (28883484).
9. (GlcN)1 (Ino(acyl)-P)1 (Man)3 (EtN)2 (P)2 => (GlcN)1 (Ino(acyl)-P)1 (Man)3 (EtN)3 (P)3. Phosphatidylethanolamine + G13044 <=> 1,2-Diacyl-sn-glycerol + G13152 (R12702, EC 2.7.-.-). Catalysed by GPI ethanolamine phosphate transferase 2/3 subunit F: PLICBS_002036; ethanolamine phosphate transferase 2 subunit G: PLICBS_002280 (28886969).

## GPI-anchor remodeling (module M00983, partly present)
1. C22970 => C22971. C22970 + H2O <=> C22971 + Hexadecanoic acid (R13398, EC 3.-.-.-). Catalysed by GPI inositol-deacylase: PLICBS_001236 (28882761).
2. C22971 => C22963. C22971 + H2O <=> C22963 + Ethanolamine phosphate (R13399, EC 3.1.-.-). Catalysed by ethanolamine phosphate phosphodiesterase: PLICBS_004204 (28892130), PLICBS_009910 (28893122).
3. C22963 => C22964. C22963 + H2O <=> C22964 + Unsaturated fatty acid (R13394, EC 3.1.1.-). Catalysed by post-GPI attachment to proteins factor 3: PLICBS_007166 (28885628).
4. C22964 => C22965. Reaction R13396. No gene is listed for this step.

## Further reactions
- Dolichyl phosphate D-mannose + (GlcN)1 (Ino(acyl)-P)1 (Man)3 (EtN)1 (P)1 => (GlcN)1 (Ino(acyl)-P)1 (Man)4 (EtN)1 (P)1. Dolichyl phosphate D-mannose + G00149 <=> Dolichyl phosphate + G00140 (R07129, EC 2.4.1.-). Catalysed by GPI mannosyltransferase 4: PLICBS_002814 (28887573).
- (GlcN)1 (Ino(acyl)-P)1 (Man)4 (EtN)1 (P)1 + Phosphatidylethanolamine => (GlcN)1 (Ino(acyl)-P)1 (Man)4 (EtN)2 (P)2. Phosphatidylethanolamine + G00140 <=> 1,2-Diacyl-sn-glycerol + G00141 (R05923, EC 2.7.-.-). Catalysed by GPI ethanolamine phosphate transferase 2/3 subunit F: PLICBS_002036; GPI ethanolamine phosphate transferase 3 subunit O: PLICBS_000550.
- (GlcN)1 (Ino(acyl)-P)1 (Man)4 (EtN)2 (P)2 + Phosphatidylethanolamine => (GlcN)1 (Ino(acyl)-P)1 (Man)4 (EtN)3 (P)3. Phosphatidylethanolamine + G00141 <=> 1,2-Diacyl-sn-glycerol + G00151 (R05924, EC 2.7.-.-). Catalysed by GPI ethanolamine phosphate transferase 2/3 subunit F: PLICBS_002036; ethanolamine phosphate transferase 2 subunit G: PLICBS_002280.
- C22972 => Hexadecanoic acid + C22966. C22972 + H2O <=> C22966 + Hexadecanoic acid (R12687, EC 3.-.-.-). Catalysed by GPI inositol-deacylase: PLICBS_001236.
- C22966 => C22967. C22966 + H2O <=> C22967 + Unsaturated fatty acid (R13395, EC 3.1.1.-). Catalysed by post-GPI attachment to proteins factor 3: PLICBS_007166.
- Cerotoyl-CoA + C22967 => C22968. C22967 + Cerotoyl-CoA <=> C22968 + CoA (R13397). Catalysed by membrane-bound O-acyltransferase GUP1_2: PLICBS_010060 (28892187).
- (GlcN)1 (Man)4 (EtN)1 (P)1 (protein)1 (Cer)1 (Ino-P)1 => (GlcN)1 (Man)5 (EtN)1 (P)1 (protein)1 (Cer)1 (Ino-P)1. GDP-D-mannose + G13356 <=> GDP + G13357 (R13393, EC 2.4.1.-). Catalysed by alpha1,3-mannosyltransferase: PLICBS_007369 (28885848).

## Other genes on the map
- PLICBS_005709 (28884453): glycosyl phosphatidyl inositol protein transamidase complex subunit [K05289]
- PLICBS_008800 (28889778): GPI transamidase component [K05291]
- PLICBS_007803 (28886324): subunit of the glycosylphosphatidylinositol transamidase complex-like protein [K05292]
- PLICBS_004404 (28891910): uncharacterized protein [K05293]
- PLICBS_005547 (28884281): uncharacterized protein [K27881]
